Phospholipid metabolism in Canicola haemoglobinophilus

Class: Lipid metabolism. Proteins placed by automatic annotation (unreviewed entries).

Member: acyl phosphate:glycerol-3-phosphate acyltransferase (EC 2.3.1.275). Genes: plsY (NCTC1659_00465, A0A1V4AZ90)
  an acyl phosphate + sn-glycerol 3-phosphate = a 1-acyl-sn-glycero-3-phosphate + phosphate [RHEA:34075]
Member: phosphate acyltransferase (EC 2.3.1.274). Genes: plsX (NCTC1659_01156, A0A1V4B2E4)
  a fatty acyl-[ACP] + phosphate = an acyl phosphate + holo-[ACP] [RHEA:42292]
